One CAZy family.
Mechanism: Inverting e
3D Structure Status: 5-fold β-propeller

Activities (name, then the residues and bonds around the reacting bond, then the reactant):
EC 2.4.1.-: b-1,3-mannan phosphorylase [bDManp 1,3 bDManp 1,3 bDManp aPi
Characterized enzymes:
β-1,3-mannooligosaccharide phosphorylase (zobellia_231), EC 2.4.1.- - Zobellia galactanivorans DsijT; GenBank CAZ94304.1; UniProt G0L916

Together, these records describe Glycoside Hydrolase family GH130_5.